Arginine and proline metabolism - Mycobacterium xenopi
KEGG pathway mxe00330
Organism: Mycobacterium xenopi (Prokaryotes > Bacteria > Actinomycetota > Mycobacterium)
The steps and any description are KEGG's general ones. This genome's genes are matched to them by orthology.
Class: Metabolism > Amino acid metabolism

[Proline biosynthesis, glutamate => proline (module M00015, complete in this genome)]
Step 1: L-Glutamate => L-Glutamyl 5-phosphate. ATP + L-Glutamate <=> ADP + L-Glutamyl 5-phosphate (R00239, EC 2.7.2.11). Catalysed by glutamate 5-kinase: proB (MYXE_18250).
Step 2: L-Glutamyl 5-phosphate => L-Glutamate 5-semialdehyde. L-Glutamate 5-semialdehyde + Orthophosphate + NADP+ <=> L-Glutamyl 5-phosphate + NADPH + H+ (R03313, EC 1.2.1.41). Catalysed by glutamate-5-semialdehyde dehydrogenase: proA (MYXE_18320).
Step 3: L-Glutamate 5-semialdehyde <=> (S)-1-Pyrroline-5-carboxylate. L-Glutamate 5-semialdehyde <=> (S)-1-Pyrroline-5-carboxylate + H2O (R03314). Non-enzymatic.
Step 4: (S)-1-Pyrroline-5-carboxylate <=> L-Proline. L-Proline + NADP+ <=> (S)-1-Pyrroline-5-carboxylate + NADPH + H+ (R01251, EC 1.5.1.2). Catalysed by pyrroline-5-carboxylate reductase: proC (MYXE_42200).

[Proline degradation, proline => glutamate (module M00970, complete in this genome)]
Step 1: L-Proline => (S)-1-Pyrroline-5-carboxylate. L-Proline + Quinone <=> (S)-1-Pyrroline-5-carboxylate + Hydroquinone (R01253, EC 1.5.5.2). Catalysed by proline dehydrogenase: MYXE_15050.
Step 2: (S)-1-Pyrroline-5-carboxylate <=> L-Glutamate 5-semialdehyde. L-Glutamate 5-semialdehyde <=> (S)-1-Pyrroline-5-carboxylate + H2O (R03314). Non-enzymatic.
Step 3: L-Glutamate 5-semialdehyde => L-Glutamate. L-Glutamate 5-semialdehyde + NADP+ + H2O <=> L-Glutamate + NADPH + H+ (R13148, EC 1.2.1.88). Catalysed by 1-pyrroline-5-carboxylate dehydrogenase: rocA (MYXE_15030).

[GABA biosynthesis, eukaryotes, putrescine => GABA (module M00135, partly present)]
Step 1: Putrescine => N-Acetylputrescine. Reaction R01156. No gene is listed for this step.
Step 2: N-Acetylputrescine => N4-Acetylaminobutanal. N-Acetylputrescine + H2O + Oxygen <=> N4-Acetylaminobutanal + Ammonia + Hydrogen peroxide (R04025, EC 1.4.3.4). Catalysed by monoamine oxidase: MYXE_36190, MYXE_36200.
Step 3: N4-Acetylaminobutanal => 4-Acetamidobutanoate. N4-Acetylaminobutanal + NAD+ + H2O <=> 4-Acetamidobutanoate + NADH + H+ (R05050, EC 1.2.1.3). Catalysed by aldehyde dehydrogenase (NAD+): MYXE_01740, aldA (MYXE_06920), MYXE_08380, MYXE_09000, MYXE_11100, MYXE_17470, MYXE_35880, MYXE_42410, MYXE_46410, MYXE_47590, MYXE_48100.
Step 4: 4-Acetamidobutanoate => 4-Aminobutanoate. Reaction R01987. No gene is listed for this step.

[Further reactions]
* L-Arginine => Agmatine. L-Arginine <=> Agmatine + CO2 (R00566, EC 4.1.1.19). Catalysed by arginine decarboxylase: MYXE_26450.
* (S)-1-Pyrroline-5-carboxylate <=> L-Proline. L-Proline + NAD+ <=> (S)-1-Pyrroline-5-carboxylate + NADH + H+ (R01248, EC 1.5.1.2). Catalysed by pyrroline-5-carboxylate reductase: proC.
* 4-Guanidinobutanamide => 4-Guanidinobutanoate. 4-Guanidinobutanamide + H2O <=> 4-Guanidinobutanoate + Ammonia (R03180, EC 3.5.1.4). Catalysed by amidase: MYXE_09750, amiB2 (MYXE_15810), amiA2 (MYXE_19060), amiC (MYXE_32820), MYXE_46020.
* 4-Aminobutyraldehyde => 4-Aminobutanoate. 4-Aminobutyraldehyde + NADP+ + H2O <=> 4-Aminobutanoate + NADPH + H+ (R01986, EC 1.2.1.3). Catalysed by aldehyde dehydrogenase (NAD+): MYXE_01740, aldA, MYXE_08380, MYXE_09000, MYXE_11100, MYXE_17470, MYXE_35880, MYXE_42410, MYXE_46410, MYXE_47590, MYXE_48100.
* 4-Aminobutyraldehyde => 4-Aminobutanoate. 4-Aminobutyraldehyde + NAD+ + H2O <=> 4-Aminobutanoate + NADH + H+ (R02549, EC 1.2.1.3). Catalysed by aldehyde dehydrogenase (NAD+): MYXE_01740, aldA, MYXE_08380, MYXE_09000, MYXE_11100, MYXE_17470, MYXE_35880, MYXE_42410, MYXE_46410, MYXE_47590, MYXE_48100.
* L-Glutamate 5-semialdehyde => L-Glutamate. L-Glutamate 5-semialdehyde + NAD+ + H2O <=> L-Glutamate + NADH + H+ (R00245, EC 1.2.1.88). Catalysed by 1-pyrroline-5-carboxylate dehydrogenase: rocA.
* (S)-1-Pyrroline-5-carboxylate => L-Glutamate. (S)-1-Pyrroline-5-carboxylate + NAD+ + 2 H2O <=> L-Glutamate + NADH + H+ (R00707, EC 1.2.1.88). Catalysed by 1-pyrroline-5-carboxylate dehydrogenase: rocA.
* L-1-Pyrroline-3-hydroxy-5-carboxylate => Hydroxyproline. Hydroxyproline + NAD+ <=> L-1-Pyrroline-3-hydroxy-5-carboxylate + NADH + H+ (R03291, EC 1.5.1.2). Catalysed by pyrroline-5-carboxylate reductase: proC.
* L-1-Pyrroline-3-hydroxy-5-carboxylate => Hydroxyproline. Hydroxyproline + NADP+ <=> L-1-Pyrroline-3-hydroxy-5-carboxylate + NADPH + H+ (R03293, EC 1.5.1.2). Catalysed by pyrroline-5-carboxylate reductase: proC.
* L-4-Hydroxyglutamate semialdehyde => L-erythro-4-Hydroxyglutamate. L-erythro-4-Hydroxyglutamate + NADH + H+ <=> L-4-Hydroxyglutamate semialdehyde + NAD+ + H2O (R05051, EC 1.2.1.88). Catalysed by 1-pyrroline-5-carboxylate dehydrogenase: rocA.
* L-1-Pyrroline-3-hydroxy-5-carboxylate => L-erythro-4-Hydroxyglutamate. L-1-Pyrroline-3-hydroxy-5-carboxylate + NAD+ + 2 H2O <=> L-erythro-4-Hydroxyglutamate + NADH + H+ (R04444, EC 1.2.1.88). Catalysed by 1-pyrroline-5-carboxylate dehydrogenase: rocA.
* L-1-Pyrroline-3-hydroxy-5-carboxylate => L-erythro-4-Hydroxyglutamate. L-1-Pyrroline-3-hydroxy-5-carboxylate + NADP+ + 2 H2O <=> L-erythro-4-Hydroxyglutamate + NADPH + H+ (R04445, EC 1.2.1.88). Catalysed by 1-pyrroline-5-carboxylate dehydrogenase: rocA.
* D-Proline => 1-Pyrroline-2-carboxylate. D-Proline + Oxygen <=> 1-Pyrroline-2-carboxylate + Hydrogen peroxide (R02894, EC 1.4.3.3). Catalysed by D-amino-acid oxidase: aao (MYXE_46430).

[Modules complete in this genome]
* Proline biosynthesis, glutamate => proline (M00015)
* Proline degradation, proline => glutamate (M00970)
